AGORA2 Desulfovibrio legallii KHC7: Phenylalanine metabolism
Organism: Desulfovibrio legallii KHC7
9 reactions and 10 genes.

1. 3-dehydroquinate synthase (DHQS), EC 4.2.3.4
   2-Dehydro-3-deoxy-D-arabino-heptonate 7-phosphate => 3-Dehydroquinate + hydrogenphosphate  (cytosol)
   Genes: BLS55_RS01375

2. 3-dehydroquinate dehydratase, irreversible (DHQTi), EC 4.2.1.10
   3-Dehydroquinate => 3-Dehydroshikimate + Water  (cytosol)
   Genes: BLS55_RS06235

3. shikimate dehydrogenase (SHK3Dr), EC 1.1.1.25
   3-Dehydroshikimate + proton + Nicotinamide adenine dinucleotide phosphate - reduced <=> Nicotinamide adenine dinucleotide phosphate + Shikimate  (cytosol)
   Genes: BLS55_RS06230

4. shikimate kinase (SHKK), EC 2.7.1.71
   ATP + Shikimate => ADP + proton + Shikimate 5-phosphate  (cytosol)
   Genes: BLS55_RS02170 or BLS55_RS04360

5. 3-phosphoshikimate 1-carboxyvinyltransferase (PSCVT), EC 2.5.1.19
   Phosphoenolpyruvate + Shikimate 5-phosphate <=> 5-O-(1-Carboxyvinyl)-3-phosphoshikimate + hydrogenphosphate  (cytosol)
   Genes: BLS55_RS01365

6. chorismate synthase (CHORS), EC 4.2.3.5
   5-O-(1-Carboxyvinyl)-3-phosphoshikimate => chorismate + hydrogenphosphate  (cytosol)
   Genes: BLS55_RS04765

7. L-arogenate:2-oxoglutarate aminotransferase (LARGNAT), EC 2.6.1.57
   L-Arogenate + Oxaloacetate <=> L-aspartate + Prephenate  (cytosol)
   Genes: BLS55_RS06370 or BLS55_RS00695

8. prephenate dehydratase (PPNDH), EC 4.2.1.51
   proton + Prephenate => Carbon dioxide + Water + keto-phenylpyruvate  (cytosol)
   Genes: BLS55_RS01370

9. Phenylalanine Transaminase (PHETA1), EC 2.6.1.1, 2.6.1.42, 2.6.1.5, 2.6.1.57, 2.6.1.58, 2.6.1.9
   2-Oxoglutarate + L-phenylalanine <=> L-glutamate + keto-phenylpyruvate  (cytosol)
   Genes: BLS55_RS06370 or (BLS55_RS00695 and BLS55_RS00695)